EMBL GEMs Bacillus subterraneus MITOT1, a genome-scale metabolic model of Bacillus subterraneus MITOT1: subsystems with one or two reactions
The model file names no subsystems; reactions are grouped by the subsystem or pathway that their identifiers have in BiGG, VMH, KEGG or MetaCyc, so a group may be only a fragment of its pathway.

Ubiquinone and other terpenoid-quinone biosynthesis
1. 2 succinyl 6 hydroxy 2 4 cyclohexadiene 1 carboxylate synthase, EC 2.2.1.9, 2.5.1.64, 4.1.1.71
   2-Oxoglutarate + H+ + Isochorismate -> 2-Succinyl-6-hydroxy-2,4-cyclohexadiene-1-carboxylate + CO2 + Pyruvate  (cytosol)
   Genes: WP_044395768.1

Benzoate degradation
1. 3-oxoadipyl-CoA thiolase, EC 2.3.1.174
   CoA + 3-Oxoadipyl-CoA -> Acetyl-CoA + Succinyl-CoA  (cytosol)
   Genes: WP_044390233.1

Carbohydrate Metabolism
1. Acetolactate decarboxylase, EC 4.1.1.5
   (S)-2-Acetolactate + H+ -> CO2 + R Acetoin  (cytosol)

Vitamins & Cofactor Biosynthesis
1. [acyl-carrier-protein] phosphodiesterase, EC 3.1.4.14
   Acyl carrier protein + H2O -> Apoprotein + H+ + Pantetheine 4'-phosphate  (cytosol)
   Genes: WP_044390218.1

Vitamins and Cofactor Biosynthesis
1. Acyl Carrier Protein Synthase, EC 3.6.1.-
   CoA + H2O -> 2 H+ + Pantetheine 4'-phosphate + Adenosine 3',5'-bisphosphate  (cytosol)
   Genes: WP_044395892.1
2. Phosphopantothenate-cysteine ligase, EC 6.3.2.5
   D-4'-Phosphopantothenate + CTP + L-Cysteine -> N-((R)-4-Phosphopantothenoyl)-L-cysteine + CDP + H+ + Phosphate  (cytosol)
   Genes: WP_044394303.1

Propanoate metabolism
1. Acetyl-CoA synthase (propionate), EC 6.2.1.17
   ATP + CoA + Propionate (n-C3:0) -> AMP + Propanoyl-CoA + Diphosphate  (cytosol)
   Genes: WP_044390725.1
2. Propionyl-CoA carboxylase, EC 6.4.1.3
   ATP + Bicarbonate + Propanoyl-CoA -> ADP + H+ + (S)-Methylmalonyl-CoA + Phosphate  (cytosol)
   Genes: WP_044390850.1 or WP_044391104.1

Alternate Carbon, Butanediol Metabolism
1. Acetoin dehydrogenase
   CoA + NAD+ + R Acetoin -> Acetaldehyde + Acetyl-CoA + H+ + NADH  (cytosol)
   Genes: (WP_044390720.1 and WP_044390722.1 and WP_044390723.1) or (WP_044396562.1 and WP_044396564.1 and WP_044396566.1 and WP_044396571.1)

Pyruvate Met
1. Acylphosphatase (2), EC 3.6.1.7
   Acetyl phosphate + H2O -> Acetate + H+ + Phosphate  (cytosol)
   Genes: WP_044394499.1

Purine metabolism (De novo)
1. Phosphoribosylaminoimidazole carboxylase  ATP dependent
   5-amino-1-(5-phospho-D-ribosyl)imidazole + ATP + CO2 + H2O -> 5-amino-1-(5-phospho-D-ribosyl)imidazole-4-carboxylate + ADP + 2 H+ + Phosphate  (cytosol)
   Genes: WP_044391424.1 and WP_044391425.1

Stickland Reaction
1. D-alanine transaminase, EC 2.6.1.21
   2-Oxoglutarate + D-Alanine <-> D-Glutamate + Pyruvate  (cytosol)
   Genes: WP_044392578.1

Glycerolipid metabolism
1. Alcohol dehydrogenase  glycerol  NADP, EC 1.1.1.72
   D-Glyceraldehyde + H+ + NADPH -> Glycerol + NADP+  (cytosol)
   Genes: WP_044390972.1 or WP_044391035.1
2. Dihydroxyacetone kinase, EC 2.7.1.29
   ATP + Dihydroxyacetone -> ADP + Dihydroxyacetone phosphate + H+  (cytosol)
   Genes: WP_044394137.1 or WP_044396561.1

Phenylalanine, tyrosine and tryptophan biosynthesis
1. Anthranilate synthase 2, EC 4.1.3.27
   Chorismate + Ammonium -> Anthranilate + H+ + H2O + Pyruvate  (cytosol)
   Genes: WP_044392491.1 and WP_044392492.1

ATP-driven transport
1. L-arginine transport via ABC system, EC 3.6.3.21
   ATP [cytosol] + H2O [cytosol] + L-Arginine [extracellular space] -> ADP [cytosol] + L-Arginine [cytosol] + H+ [cytosol] + Phosphate [cytosol]
   Genes: WP_044393778.1 and WP_044393780.1 and WP_044393782.1
2. L-threonine transport via ABC system
   ATP [cytosol] + H2O [cytosol] + L-Threonine [extracellular space] -> ADP [cytosol] + H+ [cytosol] + Phosphate [cytosol] + L-Threonine [cytosol]
   Genes: WP_044392632.1 and WP_044392633.1 and WP_044392634.1 and WP_044392635.1 and WP_044392636.1

Alternate Carbon and Nitrogen source, Amines and Polyamines Metabolism
1. Betaine-aldehyde dehydrogenase, EC 1.2.1.8
   Betaine aldehyde + H2O + NADP+ -> Glycine betaine + 2 H+ + NADPH  (cytosol)

Aromatic Compound degradation
1. Benzaldehyde dehydrogenase, EC 1.2.1.29
   H2O + NAD+ + Benzaldehyde -> 2 H+ + NADH + Benzoate  (cytosol)
   Genes: WP_044391007.1
2. VNDH 2, EC 1.2.1.64
   H2O + NAD+ + 4-Hydroxybenzaldehyde -> 4-Hydroxybenzoate + 2 H+ + NADH  (cytosol)
   Genes: WP_044391007.1

Cellulose Metabolism
1. Cellobiose phosphorylase, EC 2.4.1.20
   Phosphate + Cellobiose <-> D-Glucose 1-phosphate + D-Glucose  (cytosol)
   Genes: WP_044394124.1

Other Amino Acid Metabolism
1. Choline dehydrogenase, EC 1.1.1.1
   Choline + NAD+ -> Betaine aldehyde + H+ + NADH  (cytosol)
   Genes: WP_044391011.1
2. D amino acid oxidase, EC 1.4.3.3
   D-Alanine + H2O + O2 -> Hydrogen peroxide + Ammonium + Pyruvate  (cytosol)
   Genes: WP_044393621.1

Other function
1. Choline dehydrogenase  FAD dependent, EC 1.1.99.1
   Choline + FAD -> Betaine aldehyde + FADH2  (cytosol)
   Genes: WP_044391011.1

Glycine, serine and threonine metabolism
1. L-cysteine, EC 4.2.1.22
   Hydrogen sulfide + L-Serine -> L-Cysteine + H2O  (cytosol)
   Genes: WP_044394916.1
2. Glycine-cleavage complex, EC 1.4.4.2
   Glycine + H+ + Lipoylprotein -> CO2 + S Aminomethyldihydrolipoylprotein  (cytosol)
   Genes: WP_044395227.1 and WP_044395229.1

Membrane bioenergetics
1. Menauinol oxidase  72 protons
   4 H+ [cytosol] + 0.5 O2 [cytosol] + Menaquinol 7 [cytosol] -> H2O [cytosol] + 4 H+ [extracellular space] + Menaquinone 7 [cytosol]
   Genes: WP_044392203.1 and WP_044392204.1 and WP_044392205.1 and WP_044392206.1
2. NADH dehydrogenase  Menaquinone 7  no proton
   H+ + NADH + Menaquinone 7 -> NAD+ + Menaquinol 7  (cytosol)
   Genes: WP_044391321.1 or WP_044391334.1

Folate biosynthesis
1. Dihydroneopterin aldolase
   Dihydroneopterin -> Glycolaldehyde + 2 Amino 4 hydroxy 6 hydroxymethyl 7 8 dihydropteridine  (cytosol)
   Genes: WP_044391977.1

Riboflavin metabolism
1. GTP cyclohydrolase II
   GTP + 3 H2O -> Formate + 2 H+ + Diphosphate + 2 5 Diamino 6 hydroxy 4 5 phosphoribosylamino pyrimidine  (cytosol)
   Genes: WP_044396059.1
2. Diaminohydroxyphosphoribosylaminopyrimidine deaminase
   H+ + H2O + 2 5 Diamino 6 hydroxy 4 5 phosphoribosylamino pyrimidine -> 5-Amino-6-(5'-phosphoribosylamino)uracil + Ammonium  (cytosol)
   Genes: WP_044396064.1

Energy Metabolism
1. Menaquinone:FAD oxidoreductase
   FADH2 + Menaquinone 8 -> FAD + Menaquinol 8  (cytosol)
   Genes: WP_044392766.1 and WP_044394202.1 and WP_044394203.1
2. NAD:FAD oxidoreductase
   FADH2 + 2 NAD+ + Ferredoxin (reduced form 4:2) <-> FAD + 2 NADH + Ferredoxin (oxidized form 4:2)  (cytosol)
   Genes: WP_044394202.1 and WP_044394203.1

Fructose and mannose metabolism
1. D Fructose 1 phosphate D glyceraldehyde 3 phosphate lyase, EC 4.1.2.13
   D-Fructose 1-phosphate <-> Dihydroxyacetone phosphate + D-Glyceraldehyde  (cytosol)
   Genes: WP_044391566.1 or WP_044392746.1

Methane metabolism
1. Formate dehydrogenase, EC 1.2.1.2
   Formate + NAD+ -> CO2 + NADH  (cytosol)
   Genes: (WP_044392025.1 and WP_044392199.1) or (WP_044392196.1 and WP_044392199.1) or (WP_044392199.1 and WP_044394733.1)

Wood Ljungadhl Pathway
1. Formate Dehydrogenase(Ferredoxin dependent)
   CO2 + H+ + Ferredoxin (reduced form 4:2) -> Formate + Ferredoxin (oxidized form 4:2)  (cytosol)
   Genes: WP_044391822.1 or WP_084221765.1

Sulfur metabolism
1. FMNH2 dependent monooxygenase
   Reduced FMN + O2 + Taurine -> Aminoacetaldehyde + FMN + H+ + H2O + Sulfite  (cytosol)

Respiratory chain
1. FRDO, EC 1.18.1.2
   NADP+ + Reduced ferredoxin <-> H+ + NADPH + Oxidized ferredoxin  (cytosol)

One carbon pool by folate
1. Glycine cleavage complex, EC 2.1.2.10
   5,6,7,8-Tetrahydrofolate + S Aminomethyldihydrolipoylprotein -> 5,10-Methylenetetrahydrofolate + Ammonium + Dihydrolipolprotein  (cytosol)
   Genes: WP_044395232.1

Glutamate metabolism
1. Glutamine synthetase, EC 6.3.1.2
   ATP + L-Glutamate + Ammonium -> ADP + L-Glutamine + H+ + Phosphate  (cytosol)
   Genes: WP_044391841.1
2. Glutamate dehydrogenase  NAD, EC 1.4.1.4
   L-Glutamate + H2O + NAD+ -> 2-Oxoglutarate + H+ + NADH + Ammonium  (cytosol)
   Genes: WP_044394922.1

Nitrite metabolism
1. Hydroxylamine reductase, EC 1.7.99.1
   2 H+ + NADH + Hydroxylamine -> H2O + NAD+ + Ammonium  (cytosol)
   Genes: WP_044393312.1

Tyrosine metabolism
1. 2-hydroxyhepta-2,4-diene-1,7-dioate isomerase
   2-Hydroxyhepta-2-4-dienedioate <-> 2-Oxohept-3-ene-1,7-dioate  (cytosol)
   Genes: WP_044391367.1

Terpenoid backbone biosynthesis
1. Hydroxymethylglutaryl-CoA lyase, EC 4.1.3.4
   Hydroxymethylglutaryl CoA -> Acetoacetate + Acetyl-CoA  (cytosol)
   Genes: WP_044390849.1

Channel-type facilitator
1. Potassium transport out via proton antiport
   Potassium [cytosol] + H+ [extracellular space] -> H+ [cytosol] + Potassium [extracellular space]
   Genes: WP_044396629.1 or WP_044396630.1 or WP_044396631.1 or WP_044396632.1 or WP_044396636.1 or WP_084221912.1

Starch and sucrose metabolism
1. Alpha glucosidase, EC 3.2.1.20
   H2O + Maltose -> 2 D-Glucose  (cytosol)
   Genes: WP_044395566.1 or WP_084221797.1
2. Maltose phosphorylase, EC 2.4.1.8
   Maltose + Phosphate -> D-Glucose + Beta D Glucose 1 phosphate  (cytosol)
   Genes: WP_044393647.1

1 2 Propanediol Catabolism
1. Methylmalonate-semialdehyde dehydrogenase (propanol), EC 1.2.1.87
   CoA + NAD+ + Propanal <-> H+ + NADH + Propanoyl-CoA  (cytosol)
   Genes: WP_044390769.1

Inositol Metabolism
1. Methylmalonate-semialdehyde dehydrogenase (malonic semialdehyde), EC 1.2.1.27
   CoA + Malonate semialdehyde + NAD+ -> Acetyl-CoA + CO2 + NADH  (cytosol)
   Genes: WP_044390769.1

Nicotinate and nicotinamide metabolism
1. NAPRTase, EC 2.4.2.11
   H+ + Nicotinate + 5-Phospho-alpha-D-ribose 1-diphosphate -> Nicotinate D-ribonucleotide + Diphosphate  (cytosol)
   Genes: WP_084221711.1

Biomass and maintenance functions
1. Nucleoside-triphosphatase (ATP), EC 3.6.4.9
   ATP + H2O -> ADP + H+ + Phosphate  (cytosol)
   Genes: WP_044391964.1 or WP_044394312.1 or WP_044395387.1
2. ATP maintenance requirement, EC 3.6.1.15, 3.6.1.3, 3.6.1.5
   ATP + H2O -> ADP + H+ + Phosphate  (cytosol)
   Genes: none (spontaneous)

Nitrate Reduction Pathway
1. Nitrite Reductase (hydroxylamine forming)
   5 H+ + Nitrite + 2 Ferredoxin (reduced form 4:2) -> H2O + 2 Ferredoxin (oxidized form 4:2) + Hydroxylamine  (cytosol)

Respiration
1. Polyphosphate kinase
   ATP + Diphosphate -> ADP + Inorganic triphosphate  (cytosol)
   Genes: WP_044395490.1

Redox Metabolism
1. Peroxidase (multiple substrates), EC 1.11.1.7
   Hydrogen peroxide + Methanol -> Formaldehyde + 2 H2O  (cytosol)
   Genes: WP_044395832.1

Starch metabolism
1. Pullulane hydrolysis by alpha-1,6 pullulanase and ?
   399 H2O + Pullulan (n=1200 repeat units, alpha-1,4 and alph-1,6 bounds) -> 400 Maltotriose  (extracellular space)
   Genes: WP_044392573.1

Raffinose Metabolism
1. Raffinose hydrolyzing enzyme, EC 3.2.1.26
   H2O + Raffinose -> D-Fructose + Melibiose  (cytosol)
   Genes: WP_044390790.1

Nucleotides
1. Sulfate adenylyltransferase, EC 2.7.7.4
   ATP + H+ + Sulfate -> Adenosine 5'-phosphosulfate + Diphosphate  (cytosol)
   Genes: WP_044394629.1

Glycogen and sucrose metabolism
1. Sucrose-phosphate phosphatase, EC 3.1.3.24
   H2O + Sucrose 6-phosphate -> Phosphate + Sucrose  (cytosol)

Phosphate and sulfur
1. Sulfite reductase  NADPH2, EC 1.8.1.2
   4 H+ + 3 NADPH + Sulfite -> 3 H2O + Hydrogen sulfide + 3 NADP+  (cytosol)
   Genes: WP_044393145.1

Lipopolysaccharide biosynthesis
1. DTDP-4-dehydrorhamnose reductase, EC 1.1.1.133
   DTDP-L-rhamnose + NADP+ <-> DTDP-4-dehydro-6-deoxy-L-mannose + H+ + NADPH  (cytosol)

Cofactor and Prosthetic Group Metabolism
1. Hydrogen peroxide reductase (thioredoxin), EC 1.11.1.16
   Hydrogen peroxide + Reduced thioredoxin -> 2 H2O + Oxidized thioredoxin  (cytosol)
   Genes: (WP_044391273.1 and WP_044393353.1) or (WP_044392466.1 and WP_044394064.1)

Glycine, serine, alanine, and threonine metabolism
1. L-allo-Threonine Aldolase, EC 4.1.2.5
   L-Allo-threonine -> Acetaldehyde + Glycine  (cytosol)
   Genes: WP_044394791.1
2. Threonine aldolase, EC 4.1.2.5
   L-Threonine -> Acetaldehyde + Glycine  (cytosol)
   Genes: WP_044394791.1

Thiamine metabolism
1. Thiaminase, EC 3.5.99.2
   H2O + Thiamin -> 4-Amino-5-hydroxymethyl-2-methylpyrimidine + 4-Methyl-5-(2-hydroxyethyl)-thiazole + H+  (cytosol)
   Genes: WP_044390581.1

Tryptophan metabolism
1. Tryptophan transaminase, EC 2.6.1.27
   2-Oxoglutarate + L-Tryptophan <-> L-Glutamate + Indolepyruvate  (cytosol)
   Genes: WP_044394752.1 or WP_044396527.1

Aminosugar metabolism
1. UDP-N-acetyl-D-glucosamine 2-epimerase (Hydrolysis), EC 5.1.3.7
   H2O + UDP-N-acetyl-D-glucosamine -> N-Acetyl-D-mannosamine + H+ + UDP  (cytosol)
   Genes: WP_044392823.1 or WP_044396385.1

UREA CYCLE
1. Urease, EC 3.5.1.5
   2 H+ + H2O + Urea -> CO2 + 2 Ammonium  (cytosol)
   Genes: (WP_044391754.1 and WP_044391755.1 and WP_044391756.1) or (WP_044391754.1 and WP_044391755.1 and WP_044391756.1 and WP_044391757.1 and WP_044391758.1 and WP_044391759.1 and WP_044391760.1)